Organism: Musa acuminata
Source: MapMan bin assignment (PLAZA 5.0)

Genes assigned to this bin (1):
- Ma06_g20880

MapMan bin: Coenzyme metabolism > iron-sulfur cluster assembly machinery > plastidial SUF system > transfer phase > redox-dependent regulator (BolA2)
Identifier: 7.11.1.2.6
Parent bin: Coenzyme metabolism > iron-sulfur cluster assembly machinery > plastidial SUF system > transfer phase
